# Histidine metabolism - Sneathiella marina
KEGG pathway snea00340
Organism: Sneathiella marina (Prokaryotes > Bacteria > Alphaproteobacteria > Sneathiella)
The steps and any description are KEGG's general ones. This genome's genes are matched to them by orthology.
Class: Metabolism > Amino acid metabolism

[Histidine biosynthesis, PRPP => histidine (module M00026, complete in this genome)]
(1) 5-Phospho-alpha-D-ribose 1-diphosphate <=> 1-(5-Phospho-D-ribosyl)-ATP. 1-(5-Phospho-D-ribosyl)-ATP + Diphosphate <=> ATP + 5-Phospho-alpha-D-ribose 1-diphosphate (R01071, EC 2.4.2.17). Catalysed by ATP phosphoribosyltransferase: hisG (NBZ79_03545); ATP phosphoribosyltransferase regulatory subunit: NBZ79_06955.
(2) 1-(5-Phospho-D-ribosyl)-ATP => Phosphoribosyl-AMP. 1-(5-Phospho-D-ribosyl)-ATP + H2O <=> Phosphoribosyl-AMP + Diphosphate (R04035, EC 3.6.1.31). Catalysed by phosphoribosyl-ATP pyrophosphohydrolase: NBZ79_18540.
(3) Phosphoribosyl-AMP => 5-(5-Phospho-D-ribosylaminoformimino)-1-(5-phosphoribosyl)-imidazole-4-carboxamide. Phosphoribosyl-AMP + H2O <=> 5-(5-Phospho-D-ribosylaminoformimino)-1-(5-phosphoribosyl)-imidazole-4-carboxamide (R04037, EC 3.5.4.19). Catalysed by phosphoribosyl-AMP cyclohydrolase: hisI (NBZ79_12280).
(4) 5-(5-Phospho-D-ribosylaminoformimino)-1-(5-phosphoribosyl)-imidazole-4-carboxamide <=> N-(5'-Phospho-D-1'-ribulosylformimino)-5-amino-1-(5''-phospho-D-ribosyl)-4-imidazolecarboxamide (R04640, EC 5.3.1.16). Catalysed by phosphoribosylformimino-5-aminoimidazole carboxamide ribotide isomerase: hisA (NBZ79_18550).
(5) N-(5'-Phospho-D-1'-ribulosylformimino)-5-amino-1-(5''-phospho-D-ribosyl)-4-imidazolecarboxamide => D-erythro-1-(Imidazol-4-yl)glycerol 3-phosphate. N-(5'-Phospho-D-1'-ribulosylformimino)-5-amino-1-(5''-phospho-D-ribosyl)-4-imidazolecarboxamide + L-Glutamine <=> D-erythro-1-(Imidazol-4-yl)glycerol 3-phosphate + 1-(5'-Phosphoribosyl)-5-amino-4-imidazolecarboxamide + L-Glutamate (R04558, EC 4.3.2.10). Catalysed by imidazole glycerol-phosphate synthase subunit HisF: hisF (NBZ79_18545); imidazole glycerol-phosphate synthase subunit HisH: hisH (NBZ79_18560).
(6) D-erythro-1-(Imidazol-4-yl)glycerol 3-phosphate => 3-(Imidazol-4-yl)-2-oxopropyl phosphate. D-erythro-1-(Imidazol-4-yl)glycerol 3-phosphate <=> 3-(Imidazol-4-yl)-2-oxopropyl phosphate + H2O (R03457, EC 4.2.1.19). Catalysed by imidazoleglycerol-phosphate dehydratase: hisB (NBZ79_18565).
(7) 3-(Imidazol-4-yl)-2-oxopropyl phosphate <=> L-Histidinol phosphate. L-Histidinol phosphate + 2-Oxoglutarate <=> 3-(Imidazol-4-yl)-2-oxopropyl phosphate + L-Glutamate (R03243, EC 2.6.1.9). Catalysed by histidinol-phosphate aminotransferase: hisC (NBZ79_18145).
(8) L-Histidinol phosphate => L-Histidinol. L-Histidinol phosphate + H2O <=> L-Histidinol + Orthophosphate (R03013, EC 3.1.3.15). Catalysed by histidinol-phosphatase: hisN (NBZ79_01955), hisN (NBZ79_08425).
(9) L-Histidinol => L-Histidinal. L-Histidinol + NAD+ <=> L-Histidinal + NADH + H+ (R03012, EC 1.1.1.23). Catalysed by histidinol dehydrogenase: hisD (NBZ79_03540).
(10) L-Histidinal => L-Histidine. L-Histidinal + H2O + NAD+ <=> L-Histidine + NADH + H+ (R01163, EC 1.1.1.23). Catalysed by histidinol dehydrogenase: hisD.

[Histidine degradation, histidine => N-formiminoglutamate => glutamate (module M00045, complete in this genome)]
(1) L-Histidine => Urocanate. L-Histidine <=> Urocanate + Ammonia (R01168, EC 4.3.1.3). Catalysed by histidine ammonia-lyase: hutH (NBZ79_08330).
(2) Urocanate => 4-Imidazolone-5-propanoate. 4-Imidazolone-5-propanoate <=> Urocanate + H2O (R02914, EC 4.2.1.49). Catalysed by urocanate hydratase: NBZ79_08320.
(3) 4-Imidazolone-5-propanoate => N-Formimino-L-glutamate. 4-Imidazolone-5-propanoate + H2O <=> N-Formimino-L-glutamate (R02288, EC 3.5.2.7). Catalysed by imidazolonepropionase: hutI (NBZ79_08335).
(4) N-Formimino-L-glutamate => N-Formyl-L-glutamate. N-Formimino-L-glutamate + H2O <=> N-Formyl-L-glutamate + Ammonia (R02286, EC 3.5.3.13). Catalysed by formimidoylglutamate deiminase: NBZ79_08340.
(5) N-Formyl-L-glutamate => L-Glutamate. N-Formyl-L-glutamate + H2O <=> Formate + L-Glutamate (R00525, EC 3.5.1.68). Catalysed by N-formylglutamate deformylase: hutG (NBZ79_08325).

[Further reactions]
L-Glutamate + L-Cysteine => gamma-L-Glutamyl-L-cysteine. ATP + L-Glutamate + L-Cysteine <=> ADP + Orthophosphate + gamma-L-Glutamyl-L-cysteine (R00894, EC 6.3.2.2). Catalysed by glutamate---cysteine ligase: NBZ79_04105.
Imidazole-4-acetaldehyde => Imidazole-4-acetate. Imidazole-4-acetaldehyde + NAD+ + H2O <=> Imidazole-4-acetate + NADH + H+ (R04065, EC 1.2.1.3). Catalysed by aldehyde dehydrogenase (NAD+): NBZ79_04980, NBZ79_17440.

[Modules complete in this genome]
Histidine biosynthesis, PRPP => histidine (M00026)
Histidine degradation, histidine => N-formiminoglutamate => glutamate (M00045)
